Pathway: Other glycan degradation - Rhopalosiphum maidis (corn leaf aphid)
KEGG pathway rmd00511
Organism: Rhopalosiphum maidis (corn leaf aphid) (Eukaryotes > Animals > Insects > other Insecta)
Derived from the reference map by orthology, which does not show that the pathway is active here.
Class: Metabolism > Glycan biosynthesis and metabolism

Genes
* 113553538: beta-galactosidase-like [K12309; EC 3.2.1.23]
* 113550313: beta-galactosidase-like isoform X1 [K12309; EC 3.2.1.23]
* 113560757: beta-galactosidase-like [K12309; EC 3.2.1.23]
* 113552730: beta-galactosidase-like [K12309; EC 3.2.1.23]
* 113552731: beta-galactosidase-like [K12309; EC 3.2.1.23]
* 113552430: beta-hexosaminidase subunit beta-like [K12373; EC 3.2.1.52]
* 113551769: chitooligosaccharidolytic beta-N-acetylglucosaminidase-like [K12373; EC 3.2.1.52]
* 113557483: chitooligosaccharidolytic beta-N-acetylglucosaminidase-like isoform X1 [K12373; EC 3.2.1.52]
* 113556664: chitooligosaccharidolytic beta-N-acetylglucosaminidase-like isoform X1 [K12373; EC 3.2.1.52]
* 113551367: hexosaminidase D [K14459; EC 3.2.1.52]
* alpha-Man-IIb (113548779): alpha-mannosidase 2 [K01191; EC 3.2.1.24]
* 113549259: lysosomal alpha-mannosidase-like [K12311; EC 3.2.1.24]
* 113552828: lysosomal alpha-mannosidase-like isoform X1 [K12311; EC 3.2.1.24]
* beta-Man (113550024): beta-mannosidase isoform X1 [K01192; EC 3.2.1.25]
* ENGase (113550638): cytosolic endo-beta-N-acetylglucosaminidase [K01227; EC 3.2.1.96]
* Fuca (113553513): alpha-L-fucosidase [K01206; EC 3.2.1.51]
* 113552202: N(4)-(Beta-N-acetylglucosaminyl)-L-asparaginase- like [K01444; EC 3.5.1.26]
* 113548205: lysosomal acid glucosylceramidase-like [K01201; EC 3.2.1.45]
* 113560730: non-lysosomal glucosylceramidase [K17108; EC 3.2.1.45]
